L-isoleucine biosynthesis in Acinetobacter larvae

Class: Amino-acid biosynthesis. Proteins placed by automatic annotation (unreviewed entries).

Sub-pathway: 2-oxobutanoate from L-threonine
Step 1 of 1: threonine ammonia-lyase (EC 4.3.1.19). Genes: ilvA (BFG52_09315, A0A1B2M011)
  L-threonine = 2-oxobutanoate + NH4(+) [RHEA:22108]

Sub-pathway: L-isoleucine from 2-oxobutanoate
Step 1 of 4: acetolactate synthase (EC 2.2.1.6). Genes: BFG52_13195 (A0A1B2M201), BFG52_13200 (A0A1B2M224)
  2 pyruvate + H(+) = (2S)-2-acetolactate + CO2 [RHEA:25249]
Step 2 of 4: ketol-acid reductoisomerase (NADP(+)) (EC 1.1.1.86); ketol-acid reductoisomerase [NAD(P)(+)] (EC 1.1.1.383). Genes: ilvC (BFG52_13190, A0A1B2M1Z4)
  (2R)-2,3-dihydroxy-3-methylbutanoate + NADP(+) = (2S)-2-acetolactate + NADPH + H(+) [RHEA:22068]
  (2R,3R)-2,3-dihydroxy-3-methylpentanoate + NADP(+) = (S)-2-ethyl-2-hydroxy-3-oxobutanoate + NADPH + H(+) [RHEA:13493]
Step 3 of 4: dihydroxy-acid dehydratase (EC 4.2.1.9). Genes: ilvD (BFG52_00175, A0A1B2LVI0)
  (2R,3R)-2,3-dihydroxy-3-methylpentanoate = (S)-3-methyl-2-oxopentanoate + H2O [RHEA:27694]
  (2R)-2,3-dihydroxy-3-methylbutanoate = 3-methyl-2-oxobutanoate + H2O [RHEA:24809]
Step 4 of 4: branched-chain-amino-acid transaminase (EC 2.6.1.42). Genes: ilvE (BFG52_03215, A0A1B2LWY8)
  L-leucine + 2-oxoglutarate = 4-methyl-2-oxopentanoate + L-glutamate [RHEA:18321]
  L-valine + 2-oxoglutarate = 3-methyl-2-oxobutanoate + L-glutamate [RHEA:24813]
  L-isoleucine + 2-oxoglutarate = (S)-3-methyl-2-oxopentanoate + L-glutamate [RHEA:24801]
